Tyrosine metabolism in Clavispora lusitaniae (strain ATCC 42720)
Subsystem of Path2Models BMID000000140665, a genome-scale metabolic model of Clavispora lusitaniae (strain ATCC 42720). It holds 26 reactions and 18 genes.
The model assigns no subsystems; reactions are grouped by the KEGG pathway of their KEGG reaction, so a group may be only a fragment of its pathway. Arrows are two-way because the pipeline did not curate directions.

1. 4-Hydroxyphenylpyruvate:oxygen oxidoreductase (hydroxylating,decarboxylating), EC 1.13.11.27
   CO(2) + homogentisate ⇌ 3-(4-hydroxyphenyl)pyruvate + dioxygen  (intracellular)
   Genes: CLUG_05505

2. L-tyrosine:2-oxoglutarate aminotransferase, EC 2.6.1.1, 2.6.1.5, 2.6.1.57, 2.6.1.9
   2-oxoglutarate + L-tyrosine zwitterion ⇌ 3-(4-hydroxyphenyl)pyruvate + L-glutamate  (intracellular)
   Genes: CLUG_00783 or CLUG_00422 or CLUG_01486 or CLUG_04333 or CLUG_00256 or CLUG_04493

3. L-tyrosine:pyruvate aminotransferase, EC 2.6.1.58
   pyruvate + L-tyrosine zwitterion ⇌ 3-(4-hydroxyphenyl)pyruvate + L-alanine zwitterion  (intracellular)
   Genes: CLUG_04493 or CLUG_00256 or CLUG_00422 or CLUG_00783 or CLUG_01486 or CLUG_04333

4. L-Tyrosine:oxygen oxidoreductase (deaminating), EC 1.4.3.2
   H(+) + H2O + dioxygen + L-tyrosine zwitterion ⇌ H(+) + NH4(+) + 3-(4-hydroxyphenyl)pyruvate + hydrogen peroxide  (intracellular)
   Genes: CLUG_00256 or CLUG_00422 or CLUG_00783 or CLUG_01486 or CLUG_04333 or CLUG_04493

5. Tyramine:oxygen oxidoreductase(deaminating)(flavin-containing), EC 1.4.3.21, 1.4.3.22, 1.4.3.4, 1.4.3.6, 1.4.9.2
   H2O + dioxygen + tyramine ⇌ NH4(+) + hydrogen peroxide + (4-hydroxyphenyl)acetaldehyde  (intracellular)
   Genes: CLUG_00771 or CLUG_05800

6. 4-Hydroxyphenylacetaldehyde:NAD+ oxidoreductase, EC 1.2.1.29, 1.2.1.5, 1.2.1.53
   H2O + (4-hydroxyphenyl)acetaldehyde + NAD(+) ⇌ 2 H(+) + NADH(2-) + 4-hydroxyphenylacetate  (intracellular)
   Genes: CLUG_03192

7. 4-Hydroxyphenylacetaldehyde:NADP+ oxidoreductase, EC 1.2.1.5
   H2O + (4-hydroxyphenyl)acetaldehyde + NADP(+) ⇌ H(+) + H(+) + 4-hydroxyphenylacetate + NADPH  (intracellular)
   Genes: CLUG_03192

8. Succinate-semialdehyde:NAD+ oxidoreductase, EC 1.2.1.16, 1.2.1.24
   2 H(+) + NADH(2-) + succinate(2-) ⇌ 4-oxobutanoate + H2O + NAD(+)  (intracellular)
   Genes: CLUG_00095 or CLUG_03905

9. 3-Methoxy-4-hydroxyphenylglycolaldehyde:NAD+ oxidoreductase, EC 1.2.1.3, 1.2.1.5
   2 H(+) + NADH(2-) + vanillylmandelate ⇌ 3-methoxy-4-hydroxyphenylglycolaldehyde + H2O + NAD(+)  (intracellular)
   Genes: CLUG_03192

10. 3-Methoxy-4-hydroxyphenylglycolaldehyde:NADP+ oxidoreductase, EC 1.2.1.5
   H(+) + H(+) + vanillylmandelate + NADPH ⇌ 3-methoxy-4-hydroxyphenylglycolaldehyde + H2O + NADP(+)  (intracellular)
   Genes: CLUG_03192

11. Succinate-semialdehyde:NADP+ oxidoreductase, EC 1.2.1.16, 1.2.1.79
   2 H(+) + succinate(2-) + NADPH ⇌ 4-oxobutanoate + H2O + NADP(+)  (intracellular)
   Genes: CLUG_00095 or CLUG_03905

12. 3,4-Dihydroxymandelaldehyde:NADP+ oxidoreductase, EC 1.2.1.5
   H(+) + H(+) + 3,4-dihydroxymandelate + NADPH ⇌ 3,4-dihydroxymandelaldehyde + H2O + NADP(+)  (intracellular)
   Genes: CLUG_03192

13. 3,4-Dihydroxymandelaldehyde:NAD+ oxidoreductase, EC 1.2.1.3, 1.2.1.5
   H(+) + H(+) + NADH(2-) + 3,4-dihydroxymandelate ⇌ 3,4-dihydroxymandelaldehyde + H2O + NAD(+)  (intracellular)
   Genes: CLUG_03192

14. 3,4-dihydroxyphenylethyleneglycol:NAD+ oxidoreductase, EC 1.1.1.1
   3,4-dihydroxyphenylethyleneglycol + NAD(+) ⇌ H(+) + NADH(2-) + 3,4-dihydroxymandelaldehyde  (intracellular)
   Genes: CLUG_00171 or CLUG_01827 or CLUG_05099 or CLUG_05794

15. 3,4-Dihydroxyphenylacetaldehyde:NAD+ oxidoreductase, EC 1.2.1.29, 1.2.1.3, 1.2.1.5
   2 H(+) + NADH(2-) + (3,4-dihydroxyphenyl)acetate ⇌ 3,4-dihydroxyphenylacetaldehyde + H2O + NAD(+)  (intracellular)
   Genes: CLUG_03192

16. 3,4-Dihydroxyphenylacetaldehyde:NADP+ oxidoreductase, EC 1.2.1.5
   H(+) + H(+) + NADPH + (3,4-dihydroxyphenyl)acetate ⇌ 3,4-dihydroxyphenylacetaldehyde + H2O + NADP(+)  (intracellular)
   Genes: CLUG_03192

17. 4-(2-Aminoethyl)-1,2-benzenediol:oxygen oxidoreductase(deaminating)(flavin-containing), EC 1.4.3.21, 1.4.3.4, 1.4.3.6, 1.4.9.2
   H2O + dopamine + dioxygen ⇌ 3,4-dihydroxyphenylacetaldehyde + NH4(+) + hydrogen peroxide  (intracellular)
   Genes: CLUG_00771 or CLUG_05800

18. 3-Methoxy-4-hydroxyphenylacetaldehyde:NADP+ oxidoreductase, EC 1.2.1.5
   H2O + (4-hydroxy-3-methoxyphenyl)acetaldehyde + NADP(+) ⇌ H(+) + H(+) + homovanillate + NADPH  (intracellular)
   Genes: CLUG_03192

19. S-Adenosyl-L-methionine:catechol O-methyltransferase, EC 2.1.1.6
   H(+) + S-adenosyl-L-homocysteine + homovanillate ⇌ S-adenosyl-L-methionine + (3,4-dihydroxyphenyl)acetate  (intracellular)
   Genes: CLUG_04020

20. S-Adenosyl-L-methionine:catechol O-methyltransferase, EC 2.1.1.6
   2 H(+) + S-adenosyl-L-homocysteine + L-Normetanephrine ⇌ H(+) + S-adenosyl-L-methionine + noradrenaline  (intracellular)
   Genes: CLUG_04020

21. S-Adenosyl-L-methionine:catechol O-methyltransferase, EC 2.1.1.6
   2 H(+) + S-adenosyl-L-homocysteine + Metanephrine ⇌ H(+) + S-adenosyl-L-methionine + R-adrenaline  (intracellular)
   Genes: CLUG_04020

22. S-Adenosyl-L-methionine:catechol O-methyltransferase, EC 2.1.1.6
   2 H(+) + S-adenosyl-L-homocysteine + vanillylmandelate ⇌ H(+) + S-adenosyl-L-methionine + 3,4-dihydroxymandelate  (intracellular)
   Genes: CLUG_04020

23. S-Adenosyl-L-methionine:catechol O-methyltransferase, EC 2.1.1.6
   H(+) + S-adenosyl-L-homocysteine + 3-methoxy-4-hydroxyphenylglycol ⇌ S-adenosyl-L-methionine + 3,4-dihydroxyphenylethyleneglycol  (intracellular)
   Genes: CLUG_04020

24. S-Adenosyl-L-methionine:catechol O-methyltransferase, EC 2.1.1.6
   H(+) + S-adenosyl-L-homocysteine + 3-methoxytyramine ⇌ S-adenosyl-L-methionine + dopamine  (intracellular)
   Genes: CLUG_04020

25. R03943, EC 2.1.1.-
   H(+) + S-adenosyl-L-homocysteine + Hordenine ⇌ S-adenosyl-L-methionine + N-methyltyraminium  (intracellular)
   Genes: CLUG_04928

26. 3-Methoxy-4-hydroxyphenylacetaldehyde:NAD+ oxidoreductase, EC 1.2.1.5
   H2O + (4-hydroxy-3-methoxyphenyl)acetaldehyde + NAD(+) ⇌ H(+) + H(+) + NADH(2-) + homovanillate  (intracellular)
   Genes: CLUG_03192

Genes: CLUG_05505, CLUG_00783, CLUG_00422, CLUG_01486, CLUG_04333, CLUG_00256, CLUG_04493, CLUG_00095, CLUG_03905, CLUG_03192, CLUG_04020, CLUG_00171, CLUG_01827, CLUG_05099, CLUG_05794, CLUG_00771, CLUG_05800, CLUG_04928